Organism: Physcomitrium patens
Source: MapMan bin assignment (MapMan 3, cosmoss V1.6)

L1 (3):
Pp1s10_245V6.1 Pp1s196_76V6.1 Pp1s137_165V6.1

L10 (3):
Pp1s200_69V6.1, Pp1s39_326V6.1, Pp1s76_199V6.1

L11 (6):
Pp1s204_118V6.1 Pp1s204_118V6.2 Pp1s46_69V6.1 Pp1s141_43V6.1 Pp1s440_13V6.1 Pp1s204_118V6.3

L12 (9):
Pp1s60_169V6.1, Pp1s215_82V6.1, Pp1s46_241V6.1, Pp1s6_183V6.1, Pp1s254_28V6.1, Pp1s376_36V6.1, Pp1s27_358V6.1, Pp1s72_208V6.1, Pp1s242_95V6.1

L13 (3):
Pp1s134_168V6.1, Pp1s152_173V6.1, Pp1s365_36V6.1

L14 (1):
Pp1s424_9V6.1

L15 (4):
Pp1s10_254V6.1, Pp1s16_247V6.1, Pp1s212_78V6.1, Pp1s9_435V6.1

L16 (1):
Pp1s135_91V6.1

L17 (4):
Pp1s37_63V6.1, Pp1s91_15V6.2, Pp1s74_265V6.1, Pp1s91_15V6.1

L18 (5):
Pp1s200_83V6.1, Pp1s200_83V6.2, Pp1s232_82V6.1, Pp1s38_174V6.1, Pp1s97_12V6.1

L19 (3):
Pp1s44_176V6.1, Pp1s10_389V6.1, Pp1s16_359V6.1

L2 (7):
Pp1s37_247V6.1, Pp1s37_247V6.2, Pp1s37_66V6.1, Pp1s582_3V6.1, Pp1s582_5V6.1, Pp1s91_27V6.1, Pp1s91_30V6.1

L20 (1):
Pp1s152_64V6.1

L21 (3):
Pp1s1_793V6.1, Pp1s1_793V6.2, Pp1s1_793V6.3

L22 (2):
Pp1s114_87V6.1, Pp1s114_87V6.2

L24 (3):
Pp1s183_104V6.1, Pp1s24_126V6.1, Pp1s359_26V6.1

L27 (3):
Pp1s167_18V6.1, Pp1s19_202V6.1, Pp1s170_45V6.1

L28 (3):
Pp1s229_21V6.1 Pp1s77_21V6.1 Pp1s77_21V6.2

L29 (2):
Pp1s89_23V6.1, Pp1s224_36V6.1

L3 (3):
Pp1s144_93V6.1, Pp1s49_269V6.1, Pp1s117_86V6.1

L31 (3):
Pp1s1_221V6.1, Pp1s378_8V6.1, Pp1s52_247V6.1

L34 (2):
Pp1s27_326V6.1, Pp1s33_304V6.1

L4 (3):
Pp1s134_66V6.1, Pp1s16_82V6.1, Pp1s196_122V6.1

L5 (2):
Pp1s21_61V6.1, Pp1s358_49V6.1

L6 (4):
Pp1s138_83V6.1, Pp1s431_3V6.2, Pp1s431_3V6.1, Pp1s431_3V6.3

PSRP6 (1):
Pp1s74_226V6.1

L9 (5):
Pp1s45_190V6.1, Pp1s536_9V6.1, Pp1s536_10V6.1, Pp1s45_188V6.1, Pp1s536_9V6.2

MapMan bin: protein > synthesis > ribosomal protein > prokaryotic > chloroplast > 50S subunit
Identifier: 29.2.1.1.1.2
Parent bin: protein > synthesis > ribosomal protein > prokaryotic > chloroplast
Child terms with annotated genes: protein > synthesis > ribosomal protein > prokaryotic > chloroplast > 50S subunit > L1 (3); protein > synthesis > ribosomal protein > prokaryotic > chloroplast > 50S subunit > L10 (3); protein > synthesis > ribosomal protein > prokaryotic > chloroplast > 50S subunit > L11 (6); protein > synthesis > ribosomal protein > prokaryotic > chloroplast > 50S subunit > L12 (9); protein > synthesis > ribosomal protein > prokaryotic > chloroplast > 50S subunit > L13 (3); protein > synthesis > ribosomal protein > prokaryotic > chloroplast > 50S subunit > L14 (1); protein > synthesis > ribosomal protein > prokaryotic > chloroplast > 50S subunit > L15 (4); protein > synthesis > ribosomal protein > prokaryotic > chloroplast > 50S subunit > L16 (1); protein > synthesis > ribosomal protein > prokaryotic > chloroplast > 50S subunit > L17 (4); protein > synthesis > ribosomal protein > prokaryotic > chloroplast > 50S subunit > L18 (5); protein > synthesis > ribosomal protein > prokaryotic > chloroplast > 50S subunit > L19 (3); protein > synthesis > ribosomal protein > prokaryotic > chloroplast > 50S subunit > L2 (7); protein > synthesis > ribosomal protein > prokaryotic > chloroplast > 50S subunit > L20 (1); protein > synthesis > ribosomal protein > prokaryotic > chloroplast > 50S subunit > L21 (3); protein > synthesis > ribosomal protein > prokaryotic > chloroplast > 50S subunit > L22 (2); protein > synthesis > ribosomal protein > prokaryotic > chloroplast > 50S subunit > L24 (3); protein > synthesis > ribosomal protein > prokaryotic > chloroplast > 50S subunit > L27 (3); protein > synthesis > ribosomal protein > prokaryotic > chloroplast > 50S subunit > L28 (3); protein > synthesis > ribosomal protein > prokaryotic > chloroplast > 50S subunit > L29 (2); protein > synthesis > ribosomal protein > prokaryotic > chloroplast > 50S subunit > L3 (3); protein > synthesis > ribosomal protein > prokaryotic > chloroplast > 50S subunit > L31 (3); protein > synthesis > ribosomal protein > prokaryotic > chloroplast > 50S subunit > L34 (2); protein > synthesis > ribosomal protein > prokaryotic > chloroplast > 50S subunit > L4 (3); protein > synthesis > ribosomal protein > prokaryotic > chloroplast > 50S subunit > L5 (2); protein > synthesis > ribosomal protein > prokaryotic > chloroplast > 50S subunit > L6 (4); protein > synthesis > ribosomal protein > prokaryotic > chloroplast > 50S subunit > PSRP6 (1); protein > synthesis > ribosomal protein > prokaryotic > chloroplast > 50S subunit > L9 (5)
